Nucleotide metabolism > pyrimidines > phosphotransfers
Trochodendron aralioides, MapMan bin assignment (PLAZA 5.0)

Identifier: 6.2.3
Parent bin: Nucleotide metabolism > pyrimidines
Child terms with annotated genes: Nucleotide metabolism > pyrimidines > phosphotransfers > uridylate kinase (6); Nucleotide metabolism > pyrimidines > phosphotransfers > plastidial UMP kinase (PUMPKIN) (2)

Nucleotide metabolism > pyrimidines > phosphotransfers > uridylate kinase (6):
TAR374G1411, TAR374G1743, TAR375G0520, TAR624G1420, TAR629G2929, TAR636G2363

Nucleotide metabolism > pyrimidines > phosphotransfers > plastidial UMP kinase (PUMPKIN) (2):
TAR369G0230 TAR628G1313
